# Rfc2
Organism: Mus musculus (translated from human by orthology)
Evidence: text mining, prediction, high-throughput screens or automatic expansion of pathway diagrams; not curated as such by hand
Identifier: Q9WUK4
Protein name: Replication factor C subunit 2

Text-mined or predicted regulation:
Transcription factors without a cited paper, each regulates transcription of Rfc2: Egr1, Ets1, Fos, Foxa1, Foxp1, Gata2, Gata3, Stat1, Tfap2c [PAZAR, DoRothEA confidence D]; Gabpa [ENCODE-proximal]; Hnf4a [JASPAR, PAZAR, DoRothEA confidence C]